RNA polymerase - Xanthomonas campestris pv. campestris ATCC 33913
KEGG pathway xcc03020
Organism: Xanthomonas campestris pv. campestris ATCC 33913 (Prokaryotes > Bacteria > other Gammaproteobacteria > Xanthomonas)
The steps and any description are KEGG's general ones. This genome's genes are matched to them by orthology.
Class: Genetic Information Processing > Transcription

## Genes
- rpoB (XCC0888): RNA polymerase beta subunit [K03043; EC 2.7.7.6]
- rpoC (XCC0889): RNA polymerase beta' subunit [K03046; EC 2.7.7.6]
- rpoA (XCC0919): RNA polymerase alpha subunit [K03040; EC 2.7.7.6]
- rpoZ (XCC3248): RNA polymerase omega subunit [K03060; EC 2.7.7.6]
